D-ribose degradation in Marilutibacter maris

Class: Carbohydrate metabolism. Proteins placed by automatic annotation (unreviewed entries).

Sub-pathway: D-ribose 5-phosphate from beta-D-ribopyranose
Step 2 of 2: ribokinase (EC 2.7.1.15). Genes: rbsK (C9I47_0977, A0A2U9T244), rbsK (C9I47_2608, A0A2U9TA66)
  D-ribose + ATP = D-ribose 5-phosphate + ADP + H(+) [RHEA:13697]
